# Nutrient uptake > metal homeostasis > iron > long-distance iron transport > metal chelator nicotianamine transporter (TCR)

Organism: Petunia axillaris
Source: MapMan bin assignment (PLAZA 5.0)

Genes assigned to this bin (9):
Peaxi162Scf00173g00824 Peaxi162Scf00173g00074 Peaxi162Scf00174g00814 Peaxi162Scf00875g00113 Peaxi162Scf00064g00822 Peaxi162Scf00078g01232 Peaxi162Scf00362g00447 Peaxi162Scf00064g00823 Peaxi162Scf00173g00820

Identifier: 25.4.2.5.3
Parent bin: Nutrient uptake > metal homeostasis > iron > long-distance iron transport
